# map04900 - Thermothielavioides terrestris
KEGG pathway ttt04900
Organism: Thermothielavioides terrestris (Eukaryotes > Fungi > Ascomycetes > Sordariomycetes)
The steps and any description are KEGG's general ones. This genome's genes are matched to them by orthology.

## Genes
- THITE_21868: hypothetical protein [K01052; EC 3.1.1.13]
- THITE_2062148: hypothetical protein [K01054; EC 3.1.1.23]
- THITE_123928: hypothetical protein [K01495; EC 3.5.4.16]
- THITE_2106137: hypothetical protein [K01495; EC 3.5.4.16]
- THITE_2115545: hypothetical protein [K01593; EC 4.1.1.28, 4.1.1.105]
- THITE_2108621: hypothetical protein [K03083; EC 2.7.11.26]
- THITE_2121352: hypothetical protein [K03283]
- THITE_2156506: hypothetical protein [K03283]
- THITE_2153075: hypothetical protein [K04079]
- THITE_2049821: hypothetical protein [K04371; EC 2.7.11.24]
- THITE_2118396: hypothetical protein [K04536]
- THITE_2118845: hypothetical protein [K04630]
- THITE_2141899: hypothetical protein [K04630]
- THITE_2171450: hypothetical protein [K04630]
- THITE_134990: histone deacetylase-like protein [K06067; EC 3.5.1.98]
- THITE_2110683: hypothetical protein [K07203; EC 2.7.11.1]
- THITE_2149383: hypothetical protein [K07375]
- THITE_2121580: hypothetical protein [K15156]
